plant sterol biosynthesis II

Organism: Cicer arietinum ICC4958
Source: Carietinum_icc4958Cyc enzyme list, placed on PMN pathways by enzyme name (computationally predicted pathway/genome database)

Identifier: PWY-6663
Synonyms: cholesterol biosynthesis IV (plants)
Pathway class: Triterpenoid Biosynthesis; Sterol Biosynthesis
Sub-pathways: epoxysqualene biosynthesis
Linked pathways: (2E,6E)-farnesyl diphosphate -> trans, trans-farnesyl diphosphate biosynthesis
Evidence in the reference record: computational

Summary (from the reference record of this pathway):
General Background Sterols are isoprenoid-derived molecules that have essential functions in eukaryotes in general, and in higher plants in particular. In vertebrates cholesterol is by far the major sterol, whereas a mixture of various sterols is present in higher plants: sitosterol (usually predominant), stigmasterol, campesterol, isofucosterol, brassicasterol and cholesterol. Sterols are present in three forms: free sterols (the major form with a free 3β-hydroxyl), steryl esters and steryl glucosides. Free sterols are integral components of the membrane lipid bilayer and thus interact with some molecular species of phosphoglycero(sphingo) lipids. The extent of this interaction plays a functional role in the regulation of membrane fluidity and permeability. Sterols have also been shown to play important roles in embryonic development of vertebrates and the formation of membrane microdomains (rafts), which may constitute signaling centers for multiple pathways [PMID 11278759]. Finally, sterols are precursors of compounds with a high physiological activity such as brassinosteroids, an important class of plant hormones involved in growth and development [PMID 8602526], ecdysteroids in invertebrates [PMID 7791536] and plants, and antheridiol and oogoniols, sexual pheromones of aquatic fungi belonging to the saprolegniale class [PMID 1913877]. In plants: There is evidence that cholesterol is made in small amounts in Arabidopsis [PMID 12215500, 11319028] and pea [PMID 10198111] under normal conditions, though it may be present at higher levels in some members of the Solanaceae family [PMID 15377227, 12692338], such as potato [PMID 12692338]. In Arabidopsis this level rises when upstream enzymatic activities are disrupted [PMID 12215500, 11319028, 15078327, 12100483]. While our knowledge of the major sterol biosynthesis pathway in plants (see plant sterol biosynthesis I) has benefitted greatly from the study of Arabidopsis thaliana and the accumulated intermediates that form when key biosynthetic enzymes are inactivated through mutation, this research has not fully clarified the path of cholesterol biosynthesis in this species. Similar questions remain about the biosynthesis of cholesterol in other plant species. For example, alternative pathways that utilize lanosterol may exist [PMID 19139393]. However, the steps depicted in this pathway involve the same sequence of enzymatic modifications described in plant sterol biosynthesis I and may involve many of the same enzymes.

Steps:
[epoxysqualene biosynthesis]
1. 2 (2E,6E)-farnesyl diphosphate + NAD(P)H + H+ <=> squalene + 2 diphosphate + NAD(P)+ (EC 2.5.1.21; RXN-13162)
   enzyme: squalene synthase, encoded by Ca_18824
2. squalene + dioxygen + a reduced [NADPH-hemoprotein reductase] => (3S)-2,3-epoxy-2,3-dihydrosqualene + H2O + an oxidized [NADPH-hemoprotein reductase] (EC 1.14.14.17; SQUALENE-MONOOXYGENASE-RXN)
   enzyme: squalene,NADPH:oxygen oxidoreductase (2,3-epoxidizing), encoded by Ca_14828, Ca_16097, Ca_02615, Ca_09469
3. (3S)-2,3-epoxy-2,3-dihydrosqualene => cycloartenol (EC 5.4.99.8; CYCLOARTENOL-SYNTHASE-RXN)
   enzyme: cycloartenol synthase, encoded by Ca_23145, Ca_24146, Ca_06404, Ca_18751, Ca_23143
4. cycloartenol + 2 ferrocytochrome b5 + dioxygen + 2 H+ => 4α-hydroxymethyl,4β,14α-dimethyl-9β,19-cyclo-5α-cholest-24-en-3β-ol + 2 ferricytochrome b5 + H2O (EC 1.14.13; RXN-11946)
   no enzyme is linked to this step in the database
5. 4α-hydroxymethyl,4β,14α-dimethyl-9β,19-cyclo-5α-cholest-24-en-3β-ol + 2 ferrocytochrome b5 + dioxygen + 2 H+ => 4α-formyl,4β,14α-dimethyl-9β,19-cyclo-5α-cholest-24-en-3β-ol + 2 ferricytochrome b5 + 2 H2O (EC 1.14.13; RXN-11947)
   no enzyme is linked to this step in the database
6. 4α-formyl,4β,14α-dimethyl-9β,19-cyclo-5α-cholest-24-en-3β-ol + 2 ferrocytochrome b5 + dioxygen + H+ => 4α-carboxy,4β,14α-dimethyl-9β,19-cyclo-5α-cholest-24-en-3β-ol + 2 ferricytochrome b5 + H2O (EC 1.14.13; RXN-11948)
   no enzyme is linked to this step in the database
7. 4α-carboxy,4β,14α-dimethyl-9β,19-cyclo-5α-cholest-24-en-3β-ol + NAD+ => 4α,14α-dimethyl-9β,19-cyclo-5α-cholest-24-en-3-one + NADH + CO2 (EC 1.1.1; RXN-11949)
   no enzyme is linked to this step in the database
8. 2 H+ + 2 NADPH + 4α,14α-dimethyl-9β,19-cyclo-5α-cholest-24-en-3-one => 2 NADP+ + 2 4α,14α-dimethyl-9β,19-cyclo-5α-cholest-24-en-3β-ol (EC 1.1.1; RXN-11950)
   no enzyme is linked to this step in the database
9. 4α,14α-dimethyl-9β,19-cyclo-5α-cholest-24-en-3β-ol => 4α,14α-dimethyl-5α-cholesta-8,24-dien-3β-ol (EC 5.5.1; RXN-11876)
   no enzyme is linked to this step in the database
10. 4α,14α-dimethyl-5α-cholesta-8,24-dien-3β-ol + 3 dioxygen + 3 reduced [NADPH-hemoprotein reductase] => 4α-methyl-5α-cholesta-8,14,24-trien-3β-ol + formate + 4 H2O + 3 oxidized [NADPH-hemoprotein reductase] + H+ (EC 1.14.14.154; RXN-11881)
   no enzyme is linked to this step in the database
11. 4α-methyl-5α-cholesta-8,14,24-trien-3β-ol + NADPH + H+ => 4α-methyl-zymosterol + NADP+ (EC 1.3.1; RXN-11878)
   no enzyme is linked to this step in the database
12. 4α-methyl-zymosterol <=> 4α-methyl-5α-cholesta-7,24-dien-3β-ol (EC 5.3.3.5; RXN-11884)
   no enzyme is linked to this step in the database
13. 4α-methyl-5α-cholesta-7,24-dien-3β-ol + dioxygen + 2 ferrocytochrome b5 + 2 H+ => 4α-hydroxymethyl-5α-cholesta-7,24-dien-3β-ol + 2 ferricytochrome b5 + H2O (EC 1.14.13; RXN-11956)
   no enzyme is linked to this step in the database
14. 4α-hydroxymethyl-5α-cholesta-7,24-dien-3β-ol + dioxygen + 2 ferrocytochrome b5 + 2 H+ => 4α-formyl-5α-cholesta-7,24-dien-3β-ol + 2 ferricytochrome b5 + 2 H2O (EC 1.14.13; RXN-11957)
   no enzyme is linked to this step in the database
15. 4α-formyl-5α-cholesta-7,24-dien-3β-ol + dioxygen + 2 ferrocytochrome b5 + H+ => 4α-carboxy-5α-cholesta-7,24-dien-3β-ol + 2 ferricytochrome b5 + H2O (EC 1.14.13; RXN-11958)
   no enzyme is linked to this step in the database
16. 4α-carboxy-5α-cholesta-7,24-dien-3β-ol + NAD+ => 5α-cholesta-7,24-dien-3-one + NADH + CO2 (EC 1.1.1.eh; RXN-11959)
   no enzyme is linked to this step in the database
17. 2 H+ + 2 NADPH + 5α-cholesta-7,24-dien-3-one => 2 NADP+ + 2 5α-cholesta-7,24-dien-3β-ol (EC 1.1.1; RXN-11961)
   no enzyme is linked to this step in the database
18. 5α-cholesta-7,24-dien-3β-ol + 2 ferrocytochrome b5 + dioxygen + 2 H+ => 7-dehydrodesmosterol + 2 ferricytochrome b5 + 2 H2O (EC 1.14.19.20; RXN-11887)
   no enzyme is linked to this step in the database
19. 7-dehydrodesmosterol + NADPH + H+ => desmosterol + NADP+ (EC 1.3.1.21; RXN66-27)
   no enzyme is linked to this step in the database
20. desmosterol + NADPH + H+ => cholesterol + NADP+ (EC 1.3.1.72; RXN66-28)
   no enzyme is linked to this step in the database

Genes (10): Ca_18824, Ca_14828, Ca_16097, Ca_02615, Ca_09469, Ca_23145, Ca_24146, Ca_06404, Ca_18751, Ca_23143
